MapMan bin: Vesicle trafficking > endocytic trafficking > ESCRT-mediated sorting > ESCRT-I complex
Species: Chenopodium quinoa
Database: MapMan bin assignment (MapMan store resource 546)
Identifier: 22.3.1.1
Parent bin: Vesicle trafficking > endocytic trafficking > ESCRT-mediated sorting
Child terms with annotated genes: Vesicle trafficking > endocytic trafficking > ESCRT-mediated sorting > ESCRT-I complex > component VPS23 (2); Vesicle trafficking > endocytic trafficking > ESCRT-mediated sorting > ESCRT-I complex > component VPS28 (2); Vesicle trafficking > endocytic trafficking > ESCRT-mediated sorting > ESCRT-I complex > component VPS37 (4); Vesicle trafficking > endocytic trafficking > ESCRT-mediated sorting > ESCRT-I complex > auxiliary VPS23-interacting component SH3P2 (1)

Vesicle trafficking > endocytic trafficking > ESCRT-mediated sorting > ESCRT-I complex > component VPS23 (2):
aur62042227-ra aur62037784-ra

Vesicle trafficking > endocytic trafficking > ESCRT-mediated sorting > ESCRT-I complex > component VPS28 (2):
aur62014727-ra, aur62016909-ra

Vesicle trafficking > endocytic trafficking > ESCRT-mediated sorting > ESCRT-I complex > component VPS37 (4):
- aur62027614-ra
- aur62030232-ra
- aur62040195-ra
- aur62042710-ra

Vesicle trafficking > endocytic trafficking > ESCRT-mediated sorting > ESCRT-I complex > auxiliary VPS23-interacting component SH3P2 (1):
aur62016812-ra
